Protoporphyrin-IX biosynthesis in Aspergillus fijiensis CBS 313.89

Class: Porphyrin-containing compound metabolism. Proteins placed by automatic annotation (unreviewed entries).

Sub-pathway: 5-aminolevulinate from glycine
Step 1 of 1: 5-aminolevulinate synthase (EC 2.3.1.37). Genes: BO72DRAFT_533161 (A0A8G1VVE2)
  succinyl-CoA + glycine + H(+) = 5-aminolevulinate + CO2 + CoA [RHEA:12921]

Sub-pathway: coproporphyrinogen-III from 5-aminolevulinate
Step 1 of 4: porphobilinogen synthase (EC 4.2.1.24). Genes: BO72DRAFT_475457 (A0A8G1RWS9)
  2 5-aminolevulinate = porphobilinogen + 2 H2O + H(+) [RHEA:24064]
Step 2 of 4: hydroxymethylbilane synthase (EC 2.5.1.61). Genes: BO72DRAFT_466513 (A0A8G1W0G2)
  4 porphobilinogen + H2O = hydroxymethylbilane + 4 NH4(+) [RHEA:13185]
Step 4 of 4: uroporphyrinogen decarboxylase (EC 4.1.1.37). Genes: BO72DRAFT_415687 (A0A8G1RHV8)
  uroporphyrinogen III + 4 H(+) = coproporphyrinogen III + 4 CO2 [RHEA:19865]
  uroporphyrinogen I + 4 H(+) = coproporphyrinogen I + 4 CO2 [RHEA:31239]

Not placed at a step:
Other members. Genes: BO72DRAFT_453307 (A0A8G1REL5), BO72DRAFT_445507 (A0A8G1W4E7)
